UDP-alpha-D-glucuronate biosynthesis in Epilithonimonas lactis

Class: Nucleotide-sugar biosynthesis. Proteins placed by automatic annotation (unreviewed entries).

Sub-pathway: UDP-alpha-D-glucuronate from UDP-alpha-D-glucose
Step 1 of 1: UDP-glucose 6-dehydrogenase (EC 1.1.1.22). Genes: IO89_02750 (A0A085BM24)
  UDP-alpha-D-glucose + 2 NAD(+) + H2O = UDP-alpha-D-glucuronate + 2 NADH + 3 H(+) [RHEA:23596]
